# OGLUM10G18570 targets

Organism: Oryza glumaepatula
Source: PlantRegMap
Method: promoter scan with the factor's binding motif, no further support

Genes with the motif in their promoter (824):
OGLUM01G01730, OGLUM02G31880, OGLUM11G05720, OGLUM05G28020, OGLUM06G22990, OGLUM04G03800, OGLUM01G21140, OGLUM09G17150, OGLUM01G22900, OGLUM11G07840, OGLUM02G09750, OGLUM08G06600, OGLUM10G06030, OGLUM06G13630, OGLUM12G18700, OGLUM09G00120, OGLUM12G21340, OGLUM09G03090, OGLUM04G22270, OGLUM03G38950, OGLUM01G44530, OGLUM10G17160, OGLUM02G23170, OGLUM05G01040, OGLUM09G09630,
OGLUM08G19290, OGLUM04G05280, OGLUM05G11430, OGLUM01G14780, OGLUM03G09770, OGLUM02G35950, OGLUM02G28440, OGLUM10G08670, OGLUM04G27400, OGLUM03G08400, OGLUM05G06090, OGLUM12G09880, OGLUM04G04660, OGLUM01G32300, OGLUM04G28650, OGLUM05G04540, OGLUM02G09620, OGLUM09G11750, OGLUM07G05580, OGLUM03G17740, OGLUM05G06290, OGLUM01G00870, OGLUM06G27820, OGLUM08G19960, OGLUM06G19760,
OGLUM03G02430, OGLUM12G19770, OGLUM07G01930, EPlOGLuG00000003206, OGLUM07G12520, EPlOGLuG00000001132, OGLUM01G34920, OGLUM05G04640, OGLUM06G27380, OGLUM06G13700, OGLUM01G15130, OGLUM12G19400, OGLUM05G01710, OGLUM09G00860, OGLUM06G12280, OGLUM05G19760, OGLUM05G06380, OGLUM01G22520, OGLUM02G14980, OGLUM08G04310, OGLUM08G22110, OGLUM01G33440, OGLUM01G07830, OGLUM02G33550, OGLUM09G05800,
OGLUM08G19250, EPlOGLuG00000000533, OGLUM02G11770, OGLUM10G11350, OGLUM12G02220, OGLUM01G36820, OGLUM05G14620, OGLUM03G08140, OGLUM06G08130, OGLUM02G21700, OGLUM09G15980, OGLUM02G37890, OGLUM10G01280, OGLUM07G14350, EPlOGLuG00000003320, OGLUM03G00770, OGLUM11G03700, OGLUM05G06970, OGLUM01G20150, OGLUM09G02700, OGLUM10G15580, OGLUM01G04720, OGLUM05G15770, OGLUM11G10060, OGLUM07G06630,
OGLUM03G09470, OGLUM06G11830, OGLUM01G19760, OGLUM02G31810, OGLUM07G12420, OGLUM06G04730, OGLUM01G34480, OGLUM06G24530, OGLUM02G00030, OGLUM12G05640, OGLUM12G15130, OGLUM02G15630, OGLUM02G00040, OGLUM03G30970, OGLUM03G21960, OGLUM07G21040, OGLUM09G07340, OGLUM02G18350, OGLUM12G12020, OGLUM08G06380, EPlOGLuG00000000750, OGLUM02G16800, OGLUM06G27670, OGLUM05G27480, OGLUM01G33570,
OGLUM02G35120, OGLUM03G39910, OGLUM04G29230, OGLUM11G14790, OGLUM06G29150, OGLUM04G06420, OGLUM01G18690, OGLUM02G39220, OGLUM12G15480, OGLUM06G21260, OGLUM09G16270, OGLUM09G01430, OGLUM08G07940, OGLUM10G13090, OGLUM06G00510, OGLUM02G12710, OGLUM04G04430, OGLUM01G21680, OGLUM08G11540, OGLUM04G06850, OGLUM01G09070, OGLUM05G16260, OGLUM08G10000, OGLUM02G04700, OGLUM08G07230,
OGLUM05G15900, OGLUM08G22160, OGLUM01G01950, OGLUM03G39180, OGLUM07G16730, OGLUM11G08500, OGLUM06G08830, OGLUM08G16170, OGLUM01G27700, OGLUM07G00910, EPlOGLuG00000000543, OGLUM08G19280, OGLUM04G10480, OGLUM01G02900, OGLUM03G23410, OGLUM11G18050, OGLUM03G32860, OGLUM03G19080, OGLUM07G04360, OGLUM05G18500, OGLUM01G43710, OGLUM09G12000, OGLUM06G05910, OGLUM08G07800, OGLUM09G17160,
OGLUM12G13800, OGLUM02G19650, OGLUM12G08150, OGLUM04G06490, OGLUM01G36560, OGLUM01G38500, OGLUM06G08300, OGLUM07G26460, OGLUM02G38420, OGLUM11G03640, OGLUM09G14110, OGLUM06G24250, OGLUM05G10770, OGLUM09G13420, OGLUM11G21240, OGLUM03G13560, OGLUM06G28420, OGLUM11G12350, OGLUM07G17890, OGLUM06G11620, OGLUM05G09870, OGLUM06G00070, OGLUM01G23170, OGLUM03G34620, OGLUM11G22520,
OGLUM07G25050, OGLUM08G05560, OGLUM11G02950, OGLUM07G09930, OGLUM06G27700, OGLUM06G08100, OGLUM07G02040, OGLUM02G09000, OGLUM07G23340, EPlOGLuG00000000745, OGLUM02G05490, OGLUM11G21360, OGLUM01G41210, OGLUM01G02920, OGLUM02G18110, OGLUM02G06840, OGLUM11G10880, OGLUM03G09870, OGLUM07G05110, OGLUM04G29740, OGLUM10G18670, OGLUM12G14540, OGLUM02G39200, OGLUM05G15810, OGLUM12G19290,
OGLUM01G13470, OGLUM11G03430, OGLUM02G39250, OGLUM02G01120, OGLUM04G07350, OGLUM05G26770, OGLUM03G41260, OGLUM07G17360, OGLUM12G16600, OGLUM10G06850, OGLUM02G23130, OGLUM02G06530, EPlOGLuG00000003372, OGLUM06G13890, OGLUM06G21270, OGLUM01G05250, OGLUM12G16460, OGLUM08G14310, OGLUM06G18730, OGLUM06G05130, OGLUM03G37940, OGLUM02G15740, OGLUM05G09830, OGLUM02G15010, OGLUM02G02590,
OGLUM12G00240, OGLUM02G00800, OGLUM02G10750, OGLUM04G10860, OGLUM10G18540, OGLUM02G20080, OGLUM06G03690, OGLUM02G01810, OGLUM07G26690, OGLUM05G26370, OGLUM07G18930, OGLUM05G22450, EPlOGLuG00000003207, OGLUM07G00900, EPlOGLuG00000002677, OGLUM09G02310, OGLUM05G08610, OGLUM01G17880, OGLUM01G08680, OGLUM07G07410, OGLUM01G49470, OGLUM01G01930, OGLUM09G04160, OGLUM01G33330, OGLUM01G38550,
OGLUM01G09350, OGLUM06G06940, OGLUM05G05790, OGLUM10G00530, OGLUM01G11340, OGLUM01G09690, OGLUM12G18940, OGLUM08G10650, OGLUM03G19930, OGLUM02G08610, OGLUM10G05330, OGLUM07G11580, OGLUM03G29910, OGLUM07G03150, OGLUM06G24320, OGLUM08G14320, OGLUM12G21610, OGLUM10G13220, OGLUM03G12540, OGLUM11G20750, OGLUM01G10780, OGLUM03G05560, OGLUM02G33980, OGLUM01G21090, OGLUM10G08680,
OGLUM03G06050, OGLUM11G15550, OGLUM09G14490, OGLUM08G16880, OGLUM06G17810, OGLUM07G23530, OGLUM01G30380, OGLUM10G16040, OGLUM12G03770, OGLUM04G04230, OGLUM07G03280, OGLUM08G21300, OGLUM01G17020, OGLUM09G18130, OGLUM08G13890, OGLUM09G09940, OGLUM12G19750, OGLUM12G20070, OGLUM11G21390, OGLUM07G09140, OGLUM11G20560, OGLUM03G16860, OGLUM03G04650, OGLUM12G07910, OGLUM06G01700,
OGLUM10G15700, OGLUM07G18280, OGLUM05G23190, OGLUM01G00680, OGLUM03G19730, OGLUM12G02910, OGLUM03G33510, OGLUM07G17300, OGLUM02G29690, OGLUM05G14490, OGLUM12G11290, OGLUM02G25920, OGLUM12G12030, OGLUM08G18130, OGLUM07G02950, OGLUM05G18940, OGLUM05G16780, OGLUM05G27210, OGLUM06G05210, OGLUM11G12530, OGLUM07G20800, OGLUM03G12320, OGLUM11G07350, OGLUM08G23330, OGLUM03G32910,
OGLUM04G28020, OGLUM01G48760, OGLUM08G17360, OGLUM11G00270, OGLUM03G08190, OGLUM10G08800, OGLUM01G49390, OGLUM03G05210, OGLUM06G21220, OGLUM11G03140, OGLUM11G03550, OGLUM08G13530, OGLUM09G09130, OGLUM07G25590, OGLUM07G06920, OGLUM03G36140, OGLUM05G08080, OGLUM05G14460, OGLUM02G24020, OGLUM04G06380, OGLUM07G12530, OGLUM03G37790, OGLUM03G05700, OGLUM01G42520, OGLUM08G12370,
OGLUM03G39260, OGLUM07G24830, EPlOGLuG00000001509, OGLUM11G21180, EPlOGLuG00000001113, OGLUM03G25970, OGLUM11G03970, OGLUM05G28410, OGLUM01G10100, OGLUM09G04280, OGLUM08G19620, OGLUM01G22510, OGLUM07G24850, OGLUM03G37130, OGLUM02G09350, OGLUM09G10640, OGLUM01G17950, OGLUM07G10720, OGLUM06G08720, OGLUM02G17690, OGLUM11G03320, OGLUM03G02180, OGLUM10G14450, OGLUM03G22660, OGLUM04G01980,
EPlOGLuG00000000059, OGLUM05G17240, OGLUM06G07530, OGLUM04G10390, OGLUM04G01830, OGLUM10G10520, OGLUM09G07220, OGLUM03G19980, OGLUM01G18330, OGLUM02G30900, OGLUM11G06870, OGLUM10G19790, OGLUM03G14940, OGLUM10G18860, OGLUM07G15290, OGLUM11G22650, OGLUM07G01440, OGLUM03G23750, OGLUM08G21310, OGLUM06G11840, OGLUM01G26140, OGLUM04G30550, OGLUM12G11810, OGLUM08G18790, OGLUM06G04230,
OGLUM09G05160, OGLUM08G09080, OGLUM08G04370, OGLUM08G23340, OGLUM07G18420, OGLUM06G01900, OGLUM02G00340, OGLUM03G05860, OGLUM10G15640, OGLUM07G15050, OGLUM04G03080, OGLUM02G09970, OGLUM03G09420, OGLUM02G37230, OGLUM04G19630, OGLUM09G12060, OGLUM11G10780, OGLUM08G03770, OGLUM02G18410, OGLUM11G14130, OGLUM04G01790, OGLUM06G26630, OGLUM07G09740, OGLUM03G14410, OGLUM06G12040,
OGLUM05G14980, OGLUM05G09350, OGLUM06G11750, OGLUM03G32390, OGLUM02G01550, OGLUM04G14080, OGLUM09G02870, OGLUM03G34480, OGLUM06G22980, OGLUM03G30400, OGLUM04G29100, OGLUM02G25970, OGLUM02G24320, OGLUM11G09720, OGLUM09G14440, OGLUM01G26110, OGLUM01G22260, OGLUM06G15110, OGLUM04G27930, OGLUM09G18030, OGLUM01G49670, OGLUM11G19310, OGLUM05G02430, OGLUM09G20440, OGLUM04G08860,
OGLUM05G16310, OGLUM07G00330, OGLUM03G21880, OGLUM02G17680, OGLUM05G03570, OGLUM02G18120, OGLUM07G15040, OGLUM12G07920, OGLUM02G39400, OGLUM03G28910, EPlOGLuG00000000632, OGLUM02G38760, OGLUM12G09440, OGLUM07G14550, OGLUM11G08510, OGLUM09G09580, OGLUM12G19300, OGLUM03G39270, OGLUM01G43720, OGLUM07G24770, OGLUM06G07050, OGLUM05G06240, OGLUM01G27760, OGLUM03G09700, OGLUM11G15110,
OGLUM08G15830, OGLUM01G43580, OGLUM12G09160, OGLUM05G05060, OGLUM01G02480, OGLUM12G20990, OGLUM07G03930, OGLUM06G14060, EPlOGLuG00000002990, OGLUM05G03330, OGLUM03G02990, OGLUM07G24780, OGLUM01G28540, OGLUM02G36700, OGLUM12G03380, OGLUM03G17930, OGLUM07G20560, OGLUM02G34590, OGLUM08G17860, OGLUM04G08310, OGLUM07G25400, OGLUM01G43250, OGLUM02G24760, OGLUM10G15450, OGLUM05G29420,
OGLUM05G28900, OGLUM06G01230, OGLUM06G07650, OGLUM03G10550, OGLUM01G15100, OGLUM12G10990, OGLUM06G14620, OGLUM06G20570, OGLUM08G13320, OGLUM11G18530, OGLUM01G44070, OGLUM02G03620, OGLUM03G24850, OGLUM01G18580, OGLUM01G27420, OGLUM02G33140, OGLUM03G38020, OGLUM03G28250, OGLUM05G24130, OGLUM01G04560, OGLUM05G09820, OGLUM09G02970, OGLUM06G12220, OGLUM04G30720, OGLUM07G04430,
OGLUM03G40550, OGLUM07G22320, OGLUM10G04110, OGLUM03G32920, OGLUM03G22190, OGLUM05G23410, OGLUM10G10030, OGLUM02G16530, OGLUM02G38430, OGLUM08G01220, OGLUM08G22320, OGLUM11G07500, OGLUM04G12240, OGLUM10G16060, OGLUM06G15620, OGLUM08G08110, OGLUM02G26930, OGLUM06G26950, OGLUM08G07280, OGLUM08G05360, OGLUM04G08970, OGLUM10G13160, OGLUM05G20940, OGLUM05G12670, OGLUM08G03350,
OGLUM01G06140, OGLUM07G20070, OGLUM10G06280, OGLUM08G13880, OGLUM01G33530, OGLUM11G12120, EPlOGLuG00000001248, OGLUM06G20370, OGLUM09G08570, OGLUM08G05020, OGLUM06G02010, EPlOGLuG00000002755, OGLUM03G14790, OGLUM05G04370, OGLUM01G41860, OGLUM03G27230, OGLUM01G23180, OGLUM06G06660, OGLUM08G11160, OGLUM01G29810, OGLUM09G18330, OGLUM06G24640, OGLUM05G07000, OGLUM01G00740, OGLUM01G01700,
OGLUM09G17910, OGLUM02G08700, OGLUM12G20710, OGLUM10G15240, OGLUM06G03920, OGLUM05G13780, OGLUM01G33540, OGLUM05G23910, OGLUM05G06430, OGLUM09G04180, OGLUM12G20190, OGLUM11G12820, OGLUM09G01240, OGLUM11G05040, OGLUM11G01290, OGLUM07G10370, OGLUM12G19350, OGLUM11G10400, OGLUM07G14340, OGLUM11G15630, OGLUM03G24520, OGLUM02G02580, OGLUM11G13370, OGLUM08G13920, OGLUM01G15660,
OGLUM04G29350, OGLUM05G11050, OGLUM10G17090, OGLUM05G15190, OGLUM06G06890, OGLUM06G09550, OGLUM02G06220, OGLUM09G14810, OGLUM08G14950, OGLUM08G19360, OGLUM05G19180, OGLUM11G20250, OGLUM01G32430, OGLUM11G00450, OGLUM02G12120, OGLUM09G03930, EPlOGLuG00000000957, OGLUM06G09210, OGLUM03G41430, OGLUM04G18690, OGLUM06G11920, OGLUM08G21420, OGLUM02G28570, OGLUM04G10180, OGLUM04G10700,
OGLUM12G16880, OGLUM10G02390, OGLUM09G21130, OGLUM03G11800, OGLUM02G22690, OGLUM05G23560, EPlOGLuG00000000269, OGLUM11G11550, OGLUM06G07310, OGLUM03G13370, OGLUM02G18370, OGLUM01G12990, OGLUM11G22090, OGLUM05G13870, OGLUM07G18920, OGLUM08G11000, OGLUM07G07120, OGLUM04G10260, OGLUM07G01540, OGLUM06G10910, OGLUM09G01060, OGLUM06G13960, OGLUM01G33590, OGLUM04G26360, OGLUM03G07210,
EPlOGLuG00000002754, EPlOGLuG00000003044, OGLUM12G22020, OGLUM05G06870, OGLUM11G06290, OGLUM12G17580, OGLUM07G09660, OGLUM06G17610, OGLUM01G05530, OGLUM02G09680, OGLUM01G22500, OGLUM07G04620, OGLUM08G03740, OGLUM05G11090, OGLUM09G02800, OGLUM07G11860, OGLUM01G20720, OGLUM11G05900, OGLUM10G07350, OGLUM02G38720, OGLUM02G37110, OGLUM01G04930, OGLUM10G13550, OGLUM02G31370, OGLUM04G09300,
OGLUM02G34960, EPlOGLuG00000002399, OGLUM05G18620, OGLUM05G05390, OGLUM03G40540, OGLUM06G10940, OGLUM06G15250, OGLUM05G06340, OGLUM02G34660, OGLUM09G15870, OGLUM03G31800, OGLUM09G19540, OGLUM05G12030, OGLUM07G15870, OGLUM08G21680, OGLUM01G29930, OGLUM02G27020, OGLUM02G24090, OGLUM02G25260, OGLUM01G36900, OGLUM12G16300, OGLUM07G06780, OGLUM03G32720, EPlOGLuG00000002930, OGLUM04G19020,
OGLUM06G27170, OGLUM06G11970, OGLUM01G07530, OGLUM02G13790, OGLUM06G09000, OGLUM09G06010, OGLUM03G33030, OGLUM12G03930, OGLUM09G14620, OGLUM08G11750, OGLUM12G05250, EPlOGLuG00000003522, OGLUM01G14480, OGLUM01G48320, OGLUM02G30320, OGLUM05G10320, OGLUM05G04790, OGLUM09G06770, OGLUM09G11590, OGLUM02G09820, OGLUM04G19640, OGLUM10G01210, OGLUM12G15380, OGLUM01G21190, OGLUM05G18770,
EPlOGLuG00000003298, OGLUM02G30910, OGLUM08G14230, OGLUM04G07850, OGLUM02G12090, OGLUM04G29850, OGLUM10G06270, OGLUM02G31070, OGLUM10G08290, OGLUM08G11770, OGLUM10G07310, OGLUM05G06490, OGLUM07G26590, OGLUM07G08330, OGLUM11G02520, OGLUM06G21080, OGLUM07G07260, OGLUM07G26450, OGLUM04G15110, OGLUM01G08370, OGLUM12G07490, OGLUM05G12090, OGLUM03G07610, OGLUM11G20070, OGLUM09G11680,
OGLUM04G14450, OGLUM09G03960, OGLUM02G20950, OGLUM09G19170, OGLUM02G13390, OGLUM04G27330, OGLUM04G02930, OGLUM04G03330, OGLUM03G18960, OGLUM10G17450, OGLUM09G00760, OGLUM01G32650, OGLUM06G20590, OGLUM12G11210, OGLUM09G03750, OGLUM03G40090, OGLUM07G09250, OGLUM09G07930, OGLUM09G04050, OGLUM09G01850, OGLUM10G05000, OGLUM05G23890, EPlOGLuG00000000985, OGLUM05G14700, OGLUM04G03660,
OGLUM08G18050, OGLUM05G20970, OGLUM12G10540, OGLUM04G06610, OGLUM03G17400, OGLUM08G22330, OGLUM09G13970, OGLUM03G15730, OGLUM02G20070, OGLUM01G47000, EPlOGLuG00000001811, OGLUM05G18240, OGLUM07G26830, OGLUM09G10370, OGLUM02G12420, OGLUM11G20590, OGLUM03G15030, OGLUM02G36140, OGLUM10G16350, OGLUM05G10450, OGLUM11G17200, OGLUM09G09640, OGLUM02G25710, OGLUM07G02430
